Organism: Sulfitobacter brevis. Proteins placed by automatic annotation (unreviewed entries).

Sub-pathway: L-serine from 3-phospho-D-glycerate
Step 1 of 3: phosphoglycerate dehydrogenase (EC 1.1.1.95). Genes: SAMN04488523_103231 (A0A1I1W066)
  (2R)-3-phosphoglycerate + NAD(+) = 3-phosphooxypyruvate + NADH + H(+) [RHEA:12641]
Step 2 of 3: phosphoserine transaminase (EC 2.6.1.52). Genes: SAMN04488523_103230 (A0A1I1W077)
  O-phospho-L-serine + 2-oxoglutarate = 3-phosphooxypyruvate + L-glutamate [RHEA:14329]
Step 3 of 3: phosphoserine phosphatase (EC 3.1.3.3). Genes: SAMN04488523_103228 (A0A1I1W568)
  O-phospho-D-serine + H2O = D-serine + phosphate [RHEA:24873]
  O-phospho-L-serine + H2O = L-serine + phosphate [RHEA:21208]

Pathway: L-serine biosynthesis (amino-acid biosynthesis) in Sulfitobacter brevis.
